L-phenylalanine biosynthesis in Ruegeria marisrubri

Class: Amino-acid biosynthesis. Proteins placed by automatic annotation (unreviewed entries).

Sub-pathway: phenylpyruvate from prephenate
Step 1 of 1: prephenate dehydratase (EC 4.2.1.51). Genes: AVO45_12310 (A0A0X3TNH2)
  prephenate + H(+) = 3-phenylpyruvate + CO2 + H2O [RHEA:21648]
